Aromatic Acid Breakdown in Planifilum fulgidum DSM 44945
Subsystem of EMBL GEMs Planifilum fulgidum DSM 44945, a genome-scale metabolic model of Planifilum fulgidum DSM 44945. It holds 3 reactions and 5 genes.
The model file names no subsystems; reactions are grouped by the subsystem or pathway that their identifiers have in BiGG, VMH, KEGG or MetaCyc, so a group may be only a fragment of its pathway.

reaction | equation | compartment | EC | gene rule | PMID
HPA permease | H+ [periplasm] + 3 Hydroxyphenylacetic acid [periplasm] → H+ [cytosol] + 3 Hydroxyphenylacetic acid [cytosol] | several | - | WP_092035299.1 or WP_092037500.1 | -
HPA monooxygenase | H+ + Nicotinamide adenine dinucleotide - reduced + O2 + 3 Hydroxyphenylacetic acid → H2O + Nicotinamide adenine dinucleotide + 3-4-Dihydroxyphenylacetate | cytosol | 1.14.14.9 | WP_092037655.1 and WP_092041447.1 | -
Phenylacetic acid transport via outer membrane porin | Phenylacetic acid [extracellular space] ⇌ Phenylacetic acid [periplasm] | several | - | WP_092035359.1 | -